Organism: Blastococcus colisei. Proteins placed by automatic annotation (unreviewed entries).

Member: trehalose-phosphatase (EC 3.1.3.12). Genes: FHU33_0139 (A0A543P9W0)
  alpha,alpha-trehalose 6-phosphate + H2O = alpha,alpha-trehalose + phosphate [RHEA:23420]
Other members. Genes: FHU33_1805 (A0A543PE95)

Pathway: trehalose biosynthesis (glycan biosynthesis) in Blastococcus colisei.
